A KEGG organism pathway
Organism: Notechis scutatus (mainland tiger snake) (Eukaryotes > Animals > Reptiles > Squamata)
Derived from the reference map by orthology, which does not show that the pathway is active here.

## Interactions and regulation (reference wiring, genes placed by orthology)
Key: -> activation, -| inhibition, => induced expression, =| repressed expression, --- binding, -+- dissociation, ..> indirect effect, -/- lost interaction, ... state change.
Cyanocobalamin/Methylcobalamin/Cobamide coenzyme --- MMACHC
TCN2 --- Cyanocobalamin/Methylcobalamin/Cobamide coenzyme
Retinol --- RBP2

## Genes
LRAT (113417468): lecithin retinol acyltransferase [K00678; EC 2.3.1.135]
BTD (113415959): biotinidase isoform X1 [K01435; EC 3.5.1.12]
113422411: multidrug resistance-associated protein 1-like isoform X1 [K05665; EC 7.6.2.3]
ABCD4 (113410049): ATP-binding cassette sub-family D member 4 isoform X1 [K05678; EC 7.6.2.8]
SCARB1 (113426705): scavenger receptor class B, member 1 [K13885]
113412008: inactive pancreatic lipase-related protein 1-like [K14073; EC 3.1.1.3]
SLC5A6 (113414614): sodium-dependent multivitamin transporter [K14386]
APOB (113417256): apolipoprotein B [K14462]
FOLH1B (113420130): putative N-acetylated-alpha-linked acidic dipeptidase [K14592; EC 3.4.17.21]
SLC19A1 (113423811): folate transporter 1 [K14609]
SLC19A3 (113412420): thiamine transporter 2 [K14610]
SLC19A2 (113421416): thiamine transporter 1 [K14610]
SLC23A1 (113412755): solute carrier family 23 member 1 [K14611]
113432187: solute carrier family 23 member 1-like [K14611]
SLC46A1 (113428045): proton-coupled folate transporter [K14613]
LMBRD1 (113410599): LMBR1 domain-containing protein 1 [K14617]
MMACHC (113410964): methylmalonic aciduria and homocystinuria type C protein [K14618; EC 1.16.1.6, 2.5.1.151]
TCN2 (113427923): transcobalamin-2 [K14619]
SLC52A3 (113427861): solute carrier family 52, riboflavin transporter, member 3 [K14620]
113428326: riboflavin transporter 2-like [K14620]
PLB1 (113421340): phospholipase B1, membrane-associated [K14621; EC 3.1.1.4, 3.1.1.5]
RBP2 (113412343): retinol binding protein 2 [K14622]
AMN (113420360): protein amnionless [K18259]

Name of this pathway: Vitamin digestion and absorption - Notechis scutatus (mainland tiger snake)
KEGG pathway nss04977
Class: Organismal Systems > Digestive system
